phaeogem Ectocarpus subulatus: (9Z)-tricosene biosynthesis
Organism: Ectocarpus subulatus
4 reactions and 11 genes.

- malonyl-CoA + oleoyl-CoA + H+ → (11Z)-3-oxoicosa-11-enoyl-CoA + CO2 + CoA in the cytosol. 3-oxo-(11Z)-icos-11-enoyl-CoA synthase, encoded by (EsuBft249_5) or (EsuBft566_6) or (EsuBft63_20) or (EsuBft955_7) or (EsuBft124_8) or (EsuBft656_3) or (EsuBft955_6).
- (11Z)-3-oxoicosa-11-enoyl-CoA + NADPH + H+ → 3R-hydroxy-(11Z)-eicos-11-enoyl-CoA + NADP+ in the cytosol. RXN-14484, encoded by EsuBft637_5.
- 3R-hydroxy-(11Z)-eicos-11-enoyl-CoA → (2E,11Z)-icosa-2,11-dienoyl-CoA + H2O in the cytosol. RXN-14485, encoded by (EsuBft335_11) or (EsuBft1297_16).
- (2E,11Z)-icosa-2,11-dienoyl-CoA + NADPH + H+ → (11Z)-icosenoyl-CoA + NADP+ in the cytosol. RXN-14486, encoded by EsuBft275_20.